Path2Models BMID000000142248: Pentose and glucuronate interconversions
Organism: Dehalobacter sp. DCA
3 reactions and 4 genes.
The model assigns no subsystems; reactions are grouped by the KEGG pathway of their KEGG reaction, so a group may be only a fragment of its pathway. Arrows are two-way because the pipeline did not curate directions.

- D-xylulose 5-phosphate(2-) ⇌ D-ribulose 5-phosphate(2-) in the intracellular. D-Ribulose-5-phosphate 3-epimerase (EC 5.1.3.1), encoded by DHBDCA_p2168. KEGG R01529.
- H(+) + diphosphate(3-) + UDP-D-glucose(2-) ⇌ H(+) + UTP (3-) + alpha-D-glucose 1-phosphate(2-) in the intracellular. UTP:alpha-D-glucose-1-phosphate uridylyltransferase (EC 2.7.7.9), encoded by DHBDCA_p1056 or DHBDCA_p2696. KEGG R00289.
- H2O + 2-dehydro-3-deoxy-D-gluconate ⇌ D-altronate in the intracellular. D-altronate hydro-lyase (2-dehydro-3-deoxy-D-gluconate-forming) (EC 4.2.1.7), encoded by DHBDCA_p1211. KEGG R01540.